Pathway: Mycolic acid biosynthesis - Streptantibioticus cattleyicolor NRRL 8057 = DSM 46488
KEGG pathway scy00074
Organism: Streptantibioticus cattleyicolor NRRL 8057 = DSM 46488 (Prokaryotes > Bacteria > Actinomycetota > Streptantibioticus)
Derived from the reference map by orthology, which does not show that the pathway is active here.
Class: Metabolism > Lipid metabolism

Mycolic acids are alpha-alkyl, beta-hydroxy long-chain fatty acids, which are essential components of the cell walls of mycobacteria and related bacteria such as Nocardia and Rhodococcus. The structures of mycolic acids are composed of a meromycolic chain and an alpha-branch. Functional groups and carbon chain lengths vary depending on the genus, species and strain levels of bacteria. Corynebacteria also synthesize mycolic acids, called corynomycolic acids, which are shorter and less modified than mycobacterial mycolic acids. In mycobacteria, the biosynthetic pathway starts with de novo synthesis and elongation of fatty acids by FAS I and FAS II, respectively. FAS II products undergo further elongation, desaturation and modification to produce meromycolic acids, while carboxylation of very-long-chain acyl-CoA further elongated by FAS I yields carboxyacyl-CoA (alpha-branch). Mycolic beta-ketoester formed by condensation of the activated meromycolic chain and the carboxylated acyl chain, upon reduction, leads to the mature mycolate, TMM (trehalose monomycolate). Mycolyltransferase (Ag85) then catalyzes the transfer of a mycolate from TMM to the cell wall arabinogalactan and to other TMMs to form mAGP and TDM (trehalose dimycolate), respectively.

## Reactions
* Acetyl-CoA => Malonyl-CoA. ATP + Acetyl-CoA + HCO3- <=> ADP + Orthophosphate + Malonyl-CoA (R00742, EC 6.4.1.2). Catalysed by acetyl-CoA/propionyl-CoA/long-chain acyl-CoA carboxylase, biotin carboxylase, biotin carboxyl carrier protein: SCATT_38040; acetyl-CoA/propionyl-CoA carboxylase carboxyl transferase subunit: SCATT_p14440.
* Malonyl-CoA + Acyl-carrier protein => Malonyl-[acyl-carrier protein]. Malonyl-CoA + Acyl-carrier protein <=> CoA + Malonyl-[acyl-carrier protein] (R01626, EC 2.3.1.39). Catalysed by [acyl-carrier-protein] S-malonyltransferase: SCATT_14920, SCATT_54960, SCATT_p05140, SCATT_p07150.
* Long-chain trans-2-enoyl-[acyl-carrier protein] => Long-chain acyl-[acyl-carrier protein]. Long-chain acyl-[acyl-carrier protein] + NAD+ <=> Long-chain trans-2-enoyl-[acyl-carrier protein] + NADH + H+ (R13261, EC 1.3.1.118). Catalysed by meromycolic acid enoyl-[acyl-carrier protein] reductase: SCATT_10090.
* Very-long-chain trans-2-enoyl-[acyl-carrier protein] => Very-long-chain acyl-[acyl-carrier protein]. Very-long-chain acyl-[acyl-carrier protein] + NAD+ <=> Very-long-chain trans-2-enoyl-[acyl-carrier protein] + NADH + H+ (R13265, EC 1.3.1.118). Catalysed by meromycolic acid enoyl-[acyl-carrier protein] reductase: SCATT_10090.
* Ultra-long-chain mono-unsaturated trans-2-enoyl-[acyl-carrier protein] => Ultra-long-chain mono-unsaturated acyl-[acyl-carrier protein]. Ultra-long-chain mono-unsaturated acyl-[acyl-carrier protein] + NAD+ <=> Ultra-long-chain mono-unsaturated trans-2-enoyl-[acyl-carrier protein] + NADH + H+ (R13269, EC 1.3.1.118). Catalysed by meromycolic acid enoyl-[acyl-carrier protein] reductase: SCATT_10090.
* Ultra-long-chain di-unsaturated trans-2-enoyl-[acyl-carrier protein] => Ultra-long-chain di-unsaturated acyl-[acyl-carrier protein]. Ultra-long-chain di-unsaturated acyl-[acyl-carrier protein] + NAD+ <=> Ultra-long-chain di-unsaturated trans-2-enoyl-[acyl-carrier protein] + NADH + H+ (R13273, EC 1.3.1.118). Catalysed by meromycolic acid enoyl-[acyl-carrier protein] reductase: SCATT_10090.
* Very-long-chain acyl-CoA => Very-long-chain alpha-carboxyacyl-CoA. ATP + Very-long-chain acyl-CoA + HCO3- <=> ADP + Orthophosphate + Very-long-chain alpha-carboxyacyl-CoA (R13256, EC 6.4.1.-). Catalysed by acetyl-CoA/propionyl-CoA/long-chain acyl-CoA carboxylase, biotin carboxylase, biotin carboxyl carrier protein: SCATT_38040; propionyl-CoA/long-chain acyl-CoA carboxylase carboxyl transferase subunit: SCATT_38090; acyl-CoA carboxylase epsilon subunit: SCATT_38080.
* Trehalose monomycolate => Trehalose dimycolate. 2 Trehalose monomycolate <=> alpha,alpha-Trehalose + Trehalose dimycolate (R13277, EC 2.3.1.122). Catalysed by diacylglycerol O-acyltransferase / trehalose O-mycolyltransferase / mycolyltransferase Ag85: SCATT_02520.
* Trehalose monomycolate => mAGP. Trehalose monomycolate + AGP <=> alpha,alpha-Trehalose + mAGP (R13278, EC 2.3.1.-). Catalysed by diacylglycerol O-acyltransferase / trehalose O-mycolyltransferase / mycolyltransferase Ag85: SCATT_02520.
* Trehalose monomycolate + D-Glucose => Glucose monomycolate. Trehalose monomycolate + D-Glucose <=> alpha,alpha-Trehalose + Glucose monomycolate (R13280, EC 2.3.1.-). Catalysed by diacylglycerol O-acyltransferase / trehalose O-mycolyltransferase / mycolyltransferase Ag85: SCATT_02520.
* Apo-[acyl-carrier protein] => Acyl-carrier protein. CoA + Apo-[acyl-carrier protein] <=> Adenosine 3',5'-bisphosphate + Acyl-carrier protein (R01625, EC 2.7.8.7). Catalysed by holo-[acyl-carrier protein] synthase: SCATT_36240, SCATT_42560, SCATT_42660; enterobactin synthetase component D / holo-[acyl-carrier protein] synthase: SCATT_50760.

## Compounds on the reference map, across all species
Acetyl-CoA; D-Glucose; Malonyl-CoA; Acyl-carrier protein; alpha,alpha-Trehalose; Malonyl-[acyl-carrier protein]; Long-chain acyl-CoA; Apo-[acyl-carrier protein]; Long-chain acyl-[acyl-carrier protein]; Very-long-chain acyl-CoA; Glucose monomycolate; Very-long-chain alpha-carboxyacyl-CoA; Long-chain 3-oxoacyl-[acyl-carrier protein]; Long-chain (3R)-3-hydroxyacyl-[acyl-carrier protein]; Long-chain trans-2-enoyl-[acyl-carrier protein]; Very-long-chain acyl-[acyl-carrier protein]; Very-long-chain 3-oxoacyl-[acyl-carrier protein]; Very-long-chain (3R)-3-hydroxyacyl-[acyl-carrier protein]; Very-long-chain trans-2-enoyl-[acyl-carrier protein]; Ultra-long-chain mono-unsaturated acyl-[acyl-carrier protein]; Ultra-long-chain mono-unsaturated 3-oxo-fatty acyl-[acyl-carrier protein]; Ultra-long-chain mono-unsaturated (3R)-3-hydroxyacyl-[acyl-carrier protein]; Ultra-long-chain mono-unsaturated trans-2-enoyl-[acyl-carrier protein]; Ultra-long-chain di-unsaturated acyl-[acyl-carrier protein]; Ultra-long-chain di-unsaturated 3-oxo-fatty acyl-[acyl-carrier protein]; Ultra-long-chain di-unsaturated (3R)-3-hydroxyacyl-[acyl-carrier protein]; Ultra-long-chain di-unsaturated trans-2-enoyl-[acyl-carrier protein]; Meromycolic acid; Meromycoloyl-[acp Pks13]; Trehalose mycolic-beta-ketoester; Trehalose monomycolate; Trehalose dimycolate; Mycolic acid; mAGP

## Related pathways
* Fatty acid biosynthesis; Starch and sucrose metabolism; Arabinogalactan biosynthesis - Mycobacterium
